Tp3g09550 targets
Thellungiella parvula, PlantRegMap

Method: promoter motif matches that lie in conserved elements or pass the FunTFBS conservation filter

Targets with a functional binding site (FunTFBS) (20):
Tp2g00010, Tp6g33720, Tp2g12160, Tp1g25010, Tp2g30640, Tp5g03760, Tp4g03070, Tp1g09160, Tp6g34390, Tp3g10970, Tp1g36820, Tp3g17250, Tp6g00830, Tp3g17810, Tp7g19720, Tp1g28750, Tp3g00400, Tp1g36740, Tp5g08880, Tp3g23000

Targets with a motif in a conserved element (90):
Tp1g02540 Tp1g05410 Tp1g08030 Tp1g08040 Tp1g09580 Tp1g09960 Tp1g11470 Tp1g12550 Tp1g12620 Tp1g13440 Tp1g13860 Tp1g14150 Tp1g17400 Tp1g24260 Tp1g26370 Tp1g36220 Tp2g16720 Tp2g18580 Tp2g25850 Tp2g27110 Tp2g28800 Tp2g30550 Tp3g07590 Tp3g08820 Tp3g10650
Tp3g11600 Tp3g14810 Tp3g15780 Tp3g16490 Tp3g16500 Tp3g18680 Tp3g22040 Tp3g31380 Tp3g32190 Tp3g32200 Tp4g02990 Tp4g06290 Tp4g10220 Tp4g13230 Tp4g15450 Tp4g18800 Tp4g21340 Tp4g23770 Tp5g01720 Tp5g03020 Tp5g05380 Tp5g05390 Tp5g07210 Tp5g09950 Tp5g12610
Tp5g12940 Tp5g14390 Tp5g15050 Tp5g21340 Tp5g25060 Tp5g25270 Tp5g26420 Tp5g26450 Tp5g28830 Tp5g33610 Tp6g00330 Tp6g01090 Tp6g01900 Tp6g01940 Tp6g03040 Tp6g03240 Tp6g19900 Tp6g19910 Tp6g24590 Tp6g27970 Tp6g28170 Tp6g29260 Tp6g32030 Tp6g34430 Tp6g35120
Tp6g39190 Tp6g39280 Tp6g39570 Tp6g40630 Tp7g01930 Tp7g17670 Tp7g18510 Tp7g20610 Tp7g22280 Tp7g22540 Tp7g26030 Tp7g27000 Tp7g29350 Tp7g29360 Tp7g32410
